Organism: Flavobacterium limicola. Proteins placed by automatic annotation (unreviewed entries).

Sub-pathway: L-tryptophan from chorismate
Step 2 of 5: anthranilate phosphoribosyltransferase (EC 2.4.2.18). Genes: trpD (BC952_2400, A0A495RYX6)
  N-(5-phospho-beta-D-ribosyl)anthranilate + diphosphate = 5-phospho-alpha-D-ribose 1-diphosphate + anthranilate [RHEA:11768]
Step 3 of 5: phosphoribosylanthranilate isomerase (EC 5.3.1.24). Genes: trpF (BC952_2398, A0A495RY59)
  N-(5-phospho-beta-D-ribosyl)anthranilate = 1-(2-carboxyphenylamino)-1-deoxy-D-ribulose 5-phosphate [RHEA:21540]
Step 4 of 5: indole-3-glycerol-phosphate synthase (EC 4.1.1.48). Genes: trpC (BC952_2399, A0A495S010)
  1-(2-carboxyphenylamino)-1-deoxy-D-ribulose 5-phosphate + H(+) = (1S,2R)-1-C-(indol-3-yl)glycerol 3-phosphate + CO2 + H2O [RHEA:23476]
Step 5 of 5: tryptophan synthase (EC 4.2.1.20). Genes: trpB (BC952_2397, A0A495RZI2), trpA (BC952_2394, A0A495RZI6)
  (1S,2R)-1-C-(indol-3-yl)glycerol 3-phosphate + L-serine = D-glyceraldehyde 3-phosphate + L-tryptophan + H2O [RHEA:10532]

Pathway: L-tryptophan biosynthesis (amino-acid biosynthesis) in Flavobacterium limicola.
